EMBL GEMs Nitrosomonas halophila Nm1: Transport, extracellular
Organism: Nitrosomonas halophila Nm1
22 reactions and 15 genes.
The model file names no subsystems; reactions are grouped by the subsystem or pathway that their identifiers have in BiGG, VMH, KEGG or MetaCyc, so a group may be only a fragment of its pathway.

- Acetaldehyde [extracellular space] <-> Acetaldehyde [cytosol]. Acetaldehyde reversible transport, spontaneous (no gene).
- L-Alanine [extracellular space] + H+ [extracellular space] <-> L-Alanine [cytosol] + H+ [cytosol]. L alanine reversible transport via proton symport, encoded by WP_090413077.1.
- L-Alanine [extracellular space] + Sodium [extracellular space] -> L-Alanine [cytosol] + Sodium [cytosol]. Alanine-Sodium symporter, encoded by WP_090413077.1.
- Benzoate [extracellular space] <-> Benzoate [cytosol]. Benzoate transport (diffusion), spontaneous (no gene).
- CO2 [extracellular space] <-> CO2 [cytosol]. CO2 transporter via diffusion, spontaneous (no gene).
- Ethanolamine [extracellular space] <-> Ethanolamine [cytosol]. Ethanolamine transport via diffusion  extracellular, no gene assigned.
- Glycine [extracellular space] + H+ [extracellular space] <-> Glycine [cytosol] + H+ [cytosol]. Glycine reversible transport via proton symport, encoded by WP_090413077.1.
- H2O [extracellular space] <-> H2O [cytosol]. H2O transport via diffusion, spontaneous (no gene).
- Hydrogen sulfide [extracellular space] <-> Hydrogen sulfide [cytosol]. H2St, spontaneous (no gene).
- H+ [extracellular space] + Potassium [extracellular space] -> H+ [cytosol] + Potassium [cytosol]. Potassium reversible transport  via proton symport, encoded by WP_090413126.1 or WP_090413156.1 or WP_090413512.1 or WP_090415149.1.
- H+ [extracellular space] + L-Lactate [extracellular space] <-> H+ [cytosol] + L-Lactate [cytosol]. L lactate reversible transport via proton symport, no gene assigned.
- Sodium [cytosol] + H+ [extracellular space] -> H+ [cytosol] + Sodium [extracellular space]. Sodium proton antiporter  HNA is 11, encoded by WP_090412076.1 or WP_090412080.1 or WP_090412084.1 or WP_090412086.1.
- Ammonium [extracellular space] <-> Ammonium [cytosol]. Ammonia reversible transport, spontaneous (no gene).
- O2 [extracellular space] <-> O2 [cytosol]. O2 transport  diffusion, spontaneous (no gene).
- H+ [extracellular space] + Phosphate [extracellular space] <-> H+ [cytosol] + Phosphate [cytosol]. Phosphate reversible transport via symport, encoded by WP_090411561.1.
- Sodium [extracellular space] + (R)-Pantothenate [extracellular space] <-> Sodium [cytosol] + (R)-Pantothenate [cytosol]. Pantothenate sodium symporter, encoded by WP_090414705.1.
- H+ [extracellular space] + L-Proline [extracellular space] <-> H+ [cytosol] + L-Proline [cytosol]. L proline reversible transport via proton symport, encoded by WP_090411525.1 or WP_090413494.1 or WP_090414705.1.
- Sodium [extracellular space] + L-Proline [extracellular space] -> Sodium [cytosol] + L-Proline [cytosol]. Na+/Proline-L symporter, encoded by WP_090413494.1.
- Ornithine [cytosol] + Putrescine [extracellular space] <-> Putrescine [cytosol] + Ornithine [extracellular space]. Putrescine/ornithine antiporter, no gene assigned.
- 2 Sodium [extracellular space] + Sulfate [extracellular space] -> 2 Sodium [cytosol] + Sulfate [cytosol]. SO4t4 2, encoded by WP_090413597.1.
- H+ [extracellular space] + Succinate [extracellular space] <-> H+ [cytosol] + Succinate [cytosol]. Succinate transport via proton symport, encoded by WP_090414963.1.
- H+ [extracellular space] + Xanthosine [extracellular space] <-> H+ [cytosol] + Xanthosine [cytosol]. Xanthosine transport in via proton symport, no gene assigned.

Genes: WP_090413077.1, WP_090413126.1, WP_090413156.1, WP_090413512.1, WP_090415149.1, WP_090412076.1, WP_090412080.1, WP_090412084.1, WP_090412086.1, WP_090411561.1, WP_090414705.1, WP_090411525.1, WP_090413494.1, WP_090413597.1, WP_090414963.1